MapMan bin: Protein biosynthesis > ribosome biogenesis > small ribosomal subunit (SSU) > SSU proteome > component RPS24
Species: Prasinoderma coloniale
Database: MapMan bin assignment (PLAZA 5.0)
Identifier: 17.1.3.1.25
Parent bin: Protein biosynthesis > ribosome biogenesis > small ribosomal subunit (SSU) > SSU proteome

Genes assigned to this bin (1):
- PRCOL_00004248
